A KEGG organism pathway
Organism: Secundilactobacillus paracollinoides (Prokaryotes > Bacteria > Bacilli > Secundilactobacillus)
Genes are placed on KEGG's reference pathway by orthology. The organism may not use every step.

Genes
* AYR62_08600: preprotein translocase subunit SecY [K03076]
* AYR62_08320: preprotein translocase subunit SecE [K03073]
* AYR62_03465: preprotein translocase subunit SecG [K03075]
* AYR62_07815: preprotein translocase subunit YajC [K03210]
* AYR62_13970: hypothetical protein [K03217]
* AYR62_07050: OxaA precursor [K03217]
* AYR62_03290: preprotein translocase subunit SecA [K03070; EC 7.4.2.8]
* AYR62_06665: signal recognition particle protein [K03106; EC 3.6.5.4]
* ffs (AYR62_08230): signal recognition particle sRNA small type [K01983]
* AYR62_06675: signal recognition particle-docking protein FtsY [K03110]
* AYR62_14090: signal peptidase I [K03100; EC 3.4.21.89]
* AYR62_06440: signal peptidase II [K03101; EC 3.4.23.36]

This pathway is Protein export - Secundilactobacillus paracollinoides.
KEGG pathway lpd03060
Class: Genetic Information Processing > Folding, sorting and degradation
